One subsystem of EMBL GEMs Caballeronia glathei DSM 50014, a genome-scale metabolic model of Caballeronia glathei DSM 50014: 3 reactions and 6 genes.
The model file names no subsystems; reactions are grouped by the subsystem or pathway that their identifiers have in BiGG, VMH, KEGG or MetaCyc, so a group may be only a fragment of its pathway.

1. Choline dehydrogenase, EC 1.1.1.1
   Choline + Nicotinamide adenine dinucleotide → Betaine aldehyde + H+ + Nicotinamide adenine dinucleotide - reduced  (cytosol)
   Genes: WP_035929052.1 or WP_035934365.1 or WP_035935757.1 or WP_035942002.1

2. D amino acid oxidase, EC 1.4.3.3
   D-Alanine + H2O + O2 → Hydrogen peroxide + Ammonium + Pyruvate  (cytosol)
   Genes: WP_051672490.1

3. G glutamyltransferase, EC 2.3.2.2
   L-Alanine + Reduced glutathione → Cys-Gly + 5 L Glutamyl L alanine  (cytosol)
   Genes: WP_081868004.1

Genes: WP_035929052.1, WP_035934365.1, WP_035935757.1, WP_035942002.1, WP_051672490.1, WP_081868004.1

Subsystem: Other Amino Acid Metabolism